MapMan bin: Protein biosynthesis > ribosome biogenesis
Species: Arabidopsis thaliana
Database: MapMan bin assignment (PLAZA 5.0)
Identifier: 17.1
Parent bin: Protein biosynthesis
Child terms with annotated genes: Protein biosynthesis > ribosome biogenesis > rRNA biosynthesis (42); Protein biosynthesis > ribosome biogenesis > large ribosomal subunit (LSU) (178); Protein biosynthesis > ribosome biogenesis > small ribosomal subunit (SSU) (132); Protein biosynthesis > ribosome biogenesis > ribosome assembly (1)

Protein biosynthesis > ribosome biogenesis > rRNA biosynthesis (42):
AT3G15460, DIM1A, PUM23, AT5G20160, AT3G09720, AT3G03920, NAP57, PUM24, NUFIP, AT1G70180, AT5G41190, FIB1, AT3G05060, NUC-L1, AT5G20600, AT2G46230, AT5G27120, AT3G43340, AT1G26530, NOP56, AT4G12600, AT5G48680, NOF1, AT3G07170, NOP10,
DIM1B, NAF1, AT3G12860, SVR1, AT5G12220, AT4G02720, AT5G27140, AT4G22380, AT2G01640, AT5G11010, RID2, PFC1, AT1G52930, AT5G18180, AT5G52490, NUC-L2, FIB2

Protein biosynthesis > ribosome biogenesis > large ribosomal subunit (LSU) (178):
AT1G01100 AT1G02830 AT1G02870 AT1G04480 AT1G07070 AT1G08360 AT1G08410 AT1G09590 AT1G09690 AT1G10300 AT1G12960 AT1G15250 AT1G18540 AT1G25260 AT1G26880 AT1G27400 AT1G29320 AT1G29965 AT1G33120 AT1G36240 AT1G41880 AT1G43860 AT1G50920 AT1G52300 AT1G56045
AT1G57660 AT1G57860 AT1G63980 AT1G67120 AT1G67430 AT1G70600 AT1G74050 AT1G74060 AT1G74270 AT1G77940 AT1G79150 AT1G80750 AT2G01250 AT2G18220 AT2G19730 AT2G19740 AT2G20450 AT2G21440 AT2G25210 AT2G27200 AT2G27710 AT2G27720 AT2G32220 AT2G33370 AT2G34480
AT2G36170 AT2G36930 AT2G37190 AT2G37600 AT2G37990 AT2G39390 AT2G40010 AT2G40205 AT2G40360 AT2G40430 AT2G43460 AT2G44120 AT2G44860 AT2G47570 AT2G47610 AT3G02190 AT3G05560 AT3G06680 AT3G06700 AT3G07110 AT3G08520 AT3G09200 AT3G09500 AT3G09630 AT3G10950
AT3G11120 AT3G11250 AT3G13580 AT3G14600 AT3G16080 AT3G16780 AT3G22230 AT3G22660 AT3G22980 AT3G23390 AT3G23620 AT3G24830 AT3G28500 AT3G28900 AT3G44590 AT3G48960 AT3G49910 AT3G51190 AT3G53430 AT3G53740 AT3G55170 AT3G55750 AT3G56020 AT3G58700 AT3G59540
AT3G60245 AT3G62870 AT4G00810 AT4G02230 AT4G10450 AT4G13170 AT4G14320 AT4G15000 AT4G16030 AT4G16720 AT4G17390 AT4G18100 AT4G25890 AT4G26230 AT4G26600 AT4G27090 AT4G29410 AT4G31420 AT4G31985 AT4G36130 AT5G02450 AT5G02610 AT5G02870 AT5G04600 AT5G06360
AT5G14520 AT5G15550 AT5G22440 AT5G23900 AT5G24510 AT5G27770 AT5G27850 AT5G40040 AT5G45775 AT5G46430 AT5G47700 AT5G48760 AT5G52820 AT5G56710 AT5G57290 AT5G60670 AT5G67510 ATG2 ATL5 AtNug2 BBC1 EDA25 eIF6A eIF6B emb2171
EMB2296 emb2386 FZF MEE49 NMD3 NSN1 OLI2 PGY1 PGY2 PPAN RBL RID3 RLK902 RP1 RPL10B RPL16A RPL16B RPL18 RPL18AA RPL23AA RPL23AB RPL27AB RPL34 RPL3B RPL5B
SAC52 SAG24 UBQ1

Protein biosynthesis > ribosome biogenesis > small ribosomal subunit (SSU) (132):
- RPS11-BETA (ribosomal protein S11-beta)
- AT5G02960 (Ribosomal protein S12/S23 family protein)
- AT5G63070 (Ribosomal protein S19 family protein)
- RS27A (ribosomal protein S27)
- AT4G28200 (U3 small nucleolar RNA-associated-like protein)
- AT3G04920 (Ribosomal protein S24e family protein)
- AT3G51270 (protein serine/threonine kinase)
- RACK1B_AT (receptor for activated C kinase 1B)
- UBQ5 (ubiquitin 5)
- RPS28 (ribosomal protein S28)
- AT3G49990 (Low temperature viability protein)
- AT5G43640 (Ribosomal protein S19 family protein)
- AT3G43980 (Ribosomal protein S14p/S29e family protein)
- RPS10B (RNA binding Plectin/S10 domain-containing protein)
- RPS18C (S18 ribosomal protein)
- EMB2762 (CCAAT-binding factor)
- AT2G09990 (Ribosomal protein S5 domain 2-like superfamily protein)
- AT4G28450 (WD repeat and SOF domain-containing protein 1)
- AT5G15520 (Ribosomal protein S19e family protein)
- AT5G27700 (Ribosomal protein S21e)
- AT3G04230 (Ribosomal protein S5 domain 2-like superfamily protein)
- AT2G31610 (Ribosomal protein S3 family protein)
- AT1G31660 (bystin-like protein)
- SWA1 (transducin family protein / WD-40 repeat family protein)
- AT3G06530 (ARM repeat superfamily protein)
- AT2G17360 (Ribosomal protein S4 (RPS4A) family protein)
- AT5G35530 (Ribosomal protein S3 family protein)
- IMP4 (Ribosomal RNA processing Brix domain protein)
- AT3G10610 (Ribosomal S17 family protein)
- AT5G59850 (Ribosomal protein S8 family protein)
- XW6 (Ribosomal protein S5 family protein)
- RPS15AD (ribosomal protein S15A D)
- AT2G05220 (Ribosomal S17 family protein)
- RACK1C_AT (receptor for activated C kinase 1C)
- AT5G59240 (Ribosomal protein S8e family protein)
- AT2G40590 (Ribosomal protein S26e family protein)
- AT3G44010 (Ribosomal protein S14p/S29e family protein)
- AT1G34030 (Ribosomal protein S13/S18 family)
- AT3G04840 (Ribosomal protein S3Ae)
- AT2G21580 (Ribosomal protein S25 family protein)
- AT3G02080 (Ribosomal protein S19e family protein)
- AT3G61111 (Zinc-binding ribosomal protein family protein)
- AT3G56340 (Ribosomal protein S26e family protein)
- AT4G02400 (U3 ribonucleoprotein (Utp) family protein)
- AT1G33850 (Ribosomal protein S19 family protein)
- RPSAb (40s ribosomal protein SA B)
- EMB2271 (Transducin/WD40 repeat-like superfamily protein)
- AT2G32060 (Ribosomal protein L7Ae/L30e/S12e/Gadd45 family protein)
- AT1G58684 (Ribosomal protein S5 family protein)
- AT5G18380 (Ribosomal protein S5 domain 2-like superfamily protein)
- AT1G59359 (Ribosomal protein S5 family protein)
- ATARCA (Transducin/WD40 repeat-like superfamily protein)
- UBQ6 (ubiquitin 6)
- AT2G16360 (40S ribosomal protein S25)
- PCN (Transducin family protein / WD-40 repeat family protein)
- AT3G52580 (Ribosomal protein S11 family protein)
- RPS6
- AT3G21540 (transducin family protein / WD-40 repeat family protein)
- AT5G15750 (Alpha-L RNA-binding motif/Ribosomal protein S4 family protein)
- AT5G07090 (Ribosomal protein S4 (RPS4A) family protein)
- AT5G62300 (Ribosomal protein S10p/S20e family protein)
- AT5G66540 (U3 small nucleolar ribonucleoprotein)
- AT1G27470 (transducin family protein / WD-40 repeat family protein)
- AT5G56670 (Ribosomal protein S30 family protein)
- P40 (40s ribosomal protein SA)
- AT2G04390 (Ribosomal S17 family protein)
- AAK6 (P-loop containing nucleoside triphosphate hydrolases superfamily protein)
- AT3G10090 (Nucleic acid-binding, OB-fold-like protein)
- AT2G19750 (Ribosomal protein S30 family protein)
- PWP2 (periodic tryptophan protein 2)
- AT5G08600 (U3 ribonucleoprotein (Utp) family protein)
- AT5G09490 (Ribosomal protein S19 family protein)
- AT4G25740 (RNA binding Plectin/S10 domain-containing protein)
- AT1G23410 (Ribosomal protein S27a / Ubiquitin family protein)
- AT1G58983 (Ribosomal protein S5 family protein)
- AT1G69070 (nucleolar-like protein)
- AT5G16130 (Ribosomal protein S7e family protein)
- RPS5B (ribosomal protein 5B)
- RPS13A (ribosomal protein S13A)
- AT4G34670 (Ribosomal protein S3Ae)
- AT3G13230 (RNA-binding KH domain-containing protein)
- AT3G09680 (Ribosomal protein S12/S23 family protein)
- EMB3010 (Ribosomal protein S6e)
- AT5G58420 (Ribosomal protein S4 (RPS4A) family protein)
- AT4G34555 (Ribosomal protein S25 family protein)
- AT5G09510 (Ribosomal protein S19 family protein)
- rps15ab (ribosomal protein S15A B)
- PFL (Ribosomal protein S13/S18 family)
- AT5G14050 (Transducin/WD40 repeat-like superfamily protein)
- AT5G04800 (Ribosomal S17 family protein)
- AT4G29390 (Ribosomal protein S30 family protein)
- AT3G45030 (Ribosomal protein S10p/S20e family protein)
- AT3G53870 (Ribosomal protein S3 family protein)
- AT3G02560 (Ribosomal protein S7e family protein)
- AT2G40510 (Ribosomal protein S26e family protein)
- AT5G39850 (Ribosomal protein S4)
- AT3G11510 (Ribosomal protein S11 family protein)
- AT5G28060 (Ribosomal protein S24e family protein)
- AT3G11964 (RIBOSOMAL RNA PROCESSING 5)
- AT5G20290 (Ribosomal protein S8e family protein)
- AT5G47930 (Zinc-binding ribosomal protein family protein)
- RPS15A (ribosomal protein S15A)
- RPS5A (ribosomal protein 5A)
- YAO (Transducin/WD40 repeat-like superfamily protein)
- AT5G03850 (Nucleic acid-binding, OB-fold-like protein)
- AT4G30800 (Nucleic acid-binding, OB-fold-like protein)
- AT4G33865 (Ribosomal protein S14p/S29e family protein)
- EDA14 (embryo sac development arrest 14)
- RH36 (RNA helicase 36)
- AT5G52650 (RNA binding Plectin/S10 domain-containing protein)
- AT5G15200 (Ribosomal protein S4)
- AT3G10530 (Transducin/WD40 repeat-like superfamily protein)
- AT1G63810 (nucleolar protein)
- RPS15 (cytosolic ribosomal protein S15)
- AT3G53890 (Ribosomal protein S21e)
- AT1G15930 (Ribosomal protein L7Ae/L30e/S12e/Gadd45 family protein)
- AT2G41840 (Ribosomal protein S5 family protein)
- rps15ae (ribosomal protein S15A E)
- AT5G09500 (Ribosomal protein S19 family protein)
- AT2G45710 (Zinc-binding ribosomal protein family protein)
- TOZ (Transducin family protein / WD-40 repeat family protein)
- AT3G60770 (Ribosomal protein S13/S15)
- AT1G48830 (Ribosomal protein S7e family protein)
- AT4G39200 (Ribosomal protein S25 family protein)
- AT5G61170 (Ribosomal protein S19e family protein)
- AT4G04940 (transducin family protein / WD-40 repeat family protein)
- AT3G57490 (Ribosomal protein S5 family protein)
- AT2G39590 (40S ribosomal protein S15a)
- AT3G47370 (Ribosomal protein S10p/S20e family protein)
- AT2G36160 (Ribosomal protein S11 family protein)
- EMB1080 (Nucleic acid-binding, OB-fold-like protein)
- AT5G38720 (ribosomal RNA-processing 7 protein)

Protein biosynthesis > ribosome biogenesis > ribosome assembly (1):
- PRMT3 (protein arginine methyltransferase 3)
